L-arginine degradation V (arginine deiminase pathway)

Organism: Lactococcus lactis 1064-C11
Source: Lactococcus_lactis_1064_C11_PGDB PathoLogic 1.0 (computationally predicted pathway/genome database)

Reaction steps:
1. H2O + L-arginine => ammonium + L-citrulline (EC 3.5.3.6; ARGININE-DEIMINASE-RXN)
   enzyme: Arginine deiminase, encoded by arcA (PPHIGDPK_01684)
[L-citrulline degradation]
2. H+ + L-citrulline + phosphate <=> L-ornithine + carbamoyl phosphate (EC 2.1.3.3; ORNCARBAMTRANSFER-RXN)
   enzyme: Ornithine carbamoyltransferase, catabolic, encoded by arcB_1 (PPHIGDPK_01683), arcB_2 (PPHIGDPK_01999)
3. carbamoyl phosphate + ADP <=> carbamate + ATP (EC 2.7.2; RXN-14196)
   part of the overall reaction ammonium + hydrogencarbonate + ATP <=> carbamoyl phosphate + ADP + H2O + H+
   enzyme: Carbamate kinase 1, encoded by arcC1_2 (PPHIGDPK_01680), arcC1_3 (PPHIGDPK_01681), arcC1_1 (PPHIGDPK_00395)
4. carbamate + 2 H+ => CO2 + ammonium (EC 4.2.1.104; RXN0-5222; spontaneous)

Genes (6): arcA, arcB_1, arcB_2, arcC1_2, arcC1_3, arcC1_1

Identifier: ARGDEGRAD-PWY
Synonyms: L-arginine dihydrolase pathway; L-arginine deiminase degradation
Pathway class: L-arginine Degradation
Sub-pathways: L-citrulline degradation
Evidence: computational
